Tetrapyrrole biosynthesis I

Organism: Oryza officinalis
Source: Plant Reactome R-OOF-4827054; GO: tetrapyrrole biosynthetic process (GO:0033014)

Inferred computationally, by protein orthology, from the curated rice pathway; names of forms and residue numbers follow that pathway's proteins.

Parent pathway: Cofactor biosyntheses

Steps in order:

Reaction 1: glutamate-1-semialdehyde 2,1-aminomutase
Reaction: glutamate-1-semialdehyde => 5-amino-levulinate
Takes place in: plastid stroma
Catalyst: OfLcomp551_c0_seq1, glutamate-1-semialdehyde 2,1-aminomutase activity (EC 5.4.3.8)
Where:
  glutamate-1-semialdehyde = (S)-4-amino-5-oxopentanoic acid
  5-amino-levulinate = 5-ammoniolevulinate
Followed by: step 2

Reaction 2: porphobilinogen synthase
Reaction: 2 5-amino-levulinate => PBG + 2 H2O
Takes place in: plastid stroma
Catalyst: OfLcomp1091_c0_seq1, porphobilinogen synthase activity (EC 4.2.1.24)
Where:
  PBG = porphobilinogen(1-)
Followed by: step 3

Reaction 3: hydroxymethylbilane synthase
Reaction: 4 PBG + H2O => 4 NH3 + HMBL
Takes place in: plastid stroma
Catalyst: OfLcomp2469_c0_seq1, hydroxymethylbilane synthase activity (EC 2.5.1.61)
Where:
  HMBL = preuroporphyrinogen(8-)
Followed by: step 4

Reaction 4: uroporphyrinogen-III synthase
Reaction: HMBL => H2O + uroporphyrinogen-III
Takes place in: plastid stroma
Catalyst: OfLcomp15052_c0_seq1, uroporphyrinogen-III synthase activity (EC 4.2.1.75)

Genes (4): OfLcomp1091_c0_seq1, OfLcomp15052_c0_seq1, OfLcomp2469_c0_seq1, OfLcomp551_c0_seq1